AMP biosynthesis via salvage pathway in Microbulbifer agarilyticus

Class: Purine metabolism. Proteins placed by automatic annotation (unreviewed entries).

Sub-pathway: AMP from ADP
Step 1 of 1: adenylate kinase (EC 2.7.4.3). Genes: adk (Mag101_10505, A0A1Q2M5U5)
  AMP + ATP = 2 ADP [RHEA:12973]
